Organism: Citrus sinensis
Source: SweetorangeCyc enzyme list, placed on PMN pathways by enzyme name (computationally predicted pathway/genome database)

Reaction steps:
1. GTP + H2O => H+ + formate + 7,8-dihydroneopterin 3'-triphosphate (EC 3.5.4.16)
   enzyme: GTP cyclohydrolase I, encoded by ORANGE1.1G019705M.G
2. 7,8-dihydroneopterin 3'-triphosphate + H2O => H+ + 7,8-dihydroneopterin 3'-phosphate + diphosphate (EC 3.6.1.67)
   no enzyme is linked to this step in the database
3. 7,8-dihydroneopterin 3'-phosphate + H2O => D-erythro-7,8-dihydroneopterin + phosphate (EC 3.6.1)
   no enzyme is linked to this step in the database
4. D-erythro-7,8-dihydroneopterin => glycolaldehyde + 6-(hydroxymethyl)-7,8-dihydropterin (EC 4.1.2.25)
   enzyme: dihydroneopterin aldolase, encoded by ORANGE1.1G032783M.G
5. 6-(hydroxymethyl)-7,8-dihydropterin + ATP => H+ + (7,8-dihydropterin-6-yl)methyl diphosphate + AMP (EC 2.7.6.3)
   enzyme: 2-amino-4-hydroxy-6-hydroxymethyldihydropteridine diphosphokinase, encoded by ORANGE1.1G038230M.G

Genes (3): ORANGE1.1G019705M.G, ORANGE1.1G032783M.G, ORANGE1.1G038230M.G

Pathway name: 6-hydroxymethyl-dihydropterin diphosphate biosynthesis I

Identifier: PWY-6147
Pathway class: 6-Hydroxymethyl-Dihydropterin Diphosphate Biosynthesis
Evidence in the reference record: experimental

Summary (from the reference record of this pathway):
6-hydroxymethyl-dihydropterin diphosphate is the pterin precursor for the biosynthesis of several important cofactors, including tetrahydrofolate, methanopterin and sarcinapterin. This pterin is synthesized from GTP in a pathway that starts with GTP cyclohydrolase I, which converts GTP into 7,8-dihydroneopterin triphosphate. The triphosphate motif is removed by process that is still not completely understood, and the resulting 7,8-dihydro-D-neopterin is converted to 6-hydroxymethyl-7,8-dihydropterin by dihydroneopterin aldolase (FolB). In plants the pterin moiety is formed from GTP in the cytosol.
